Oxalate degradation in Acetobacter pasteurianus NBRC 3278

Class: Metabolic intermediate degradation. Proteins placed by automatic annotation (unreviewed entries).

Sub-pathway: CO(2) and formate from oxalate
Step 1 of 2: formyl-CoA transferase (EC 2.8.3.16). Genes: frc (NBRC3278_1481, A0A401X3P5)
  formyl-CoA + oxalate = oxalyl-CoA + formate [RHEA:16545]
